Alpha-ribazole biosynthesis in Sphingomonas carotinifaciens

Class: Nucleoside biosynthesis. Proteins placed by automatic annotation (unreviewed entries).

Sub-pathway: alpha-ribazole from 5,6-dimethylbenzimidazole
Step 1 of 2: nicotinate-nucleotide--dimethylbenzimidazole phosphoribosyltransferase (EC 2.4.2.21). Genes: SAMN05216557_102369 (A0A1G7ISU5)
  5,6-dimethylbenzimidazole + nicotinate beta-D-ribonucleotide = alpha-ribazole 5'-phosphate + nicotinate + H(+) [RHEA:11196]
